# Cell cycle organisation > mitosis and meiosis > meiotic recombination > meiotic crossover > class I interference-sensitive crossover pathway > MSH4-MSH5 Holliday junction stabilizing heterodimer > component MSH4

Organism: Glycine max
Source: MapMan bin assignment (PLAZA 5.0)

Genes assigned to this bin (1):
- LOC100815919 (DNA mismatch repair protein MSH4)

Identifier: 13.3.5.5.1.2.1
Parent bin: Cell cycle organisation > mitosis and meiosis > meiotic recombination > meiotic crossover > class I interference-sensitive crossover pathway > MSH4-MSH5 Holliday junction stabilizing heterodimer
